Glutathione metabolism in Pseudobacteriovorax antillogorgiicola

Class: Sulfur metabolism. Proteins placed by automatic annotation (unreviewed entries).

Member: gamma-glutamyltransferase (EC 2.3.2.2); glutathione gamma-glutamate hydrolase (EC 3.4.19.13). Genes: SAMN06296036_103143 (A0A1Y6BF71)
  an N-terminal (5-L-glutamyl)-[peptide] + an alpha-amino acid = 5-L-glutamyl amino acid + an N-terminal L-alpha-aminoacyl-[peptide] [RHEA:23904]
  glutathione + H2O = L-cysteinylglycine + L-glutamate [RHEA:28807]
  an S-substituted glutathione + H2O = an S-substituted L-cysteinylglycine + L-glutamate [RHEA:59468]
Member: glutathione gamma-glutamate hydrolase (EC 3.4.19.13); gamma-glutamyltransferase (EC 2.3.2.2). Genes: SAMN06296036_101111 (A0A1Y6B2H5)
  glutathione + H2O = L-cysteinylglycine + L-glutamate [RHEA:28807]
  an S-substituted glutathione + H2O = an S-substituted L-cysteinylglycine + L-glutamate [RHEA:59468]
  an N-terminal (5-L-glutamyl)-[peptide] + an alpha-amino acid = 5-L-glutamyl amino acid + an N-terminal L-alpha-aminoacyl-[peptide] [RHEA:23904]
